Folate biosynthesis - Saccharomycodes ludwigii
KEGG pathway slud00790
Organism: Saccharomycodes ludwigii (Eukaryotes > Fungi > Ascomycetes > Saccharomycetes)
Derived from the reference map by orthology, which does not show that the pathway is active here.
Class: Metabolism > Metabolism of cofactors and vitamins

[Tetrahydrofolate biosynthesis, GTP => THF (module M00126, partly present)]
(1) GTP => Formamidopyrimidine nucleoside triphosphate. GTP + H2O <=> Formamidopyrimidine nucleoside triphosphate (R00428, EC 3.5.4.16). Catalysed by GTP cyclohydrolase IA: SCDLUD_004862.
(2) Formamidopyrimidine nucleoside triphosphate => 2,5-Diaminopyrimidine nucleoside triphosphate. Formamidopyrimidine nucleoside triphosphate + H2O <=> 2,5-Diaminopyrimidine nucleoside triphosphate + Formate (R05046, EC 3.5.4.16). Catalysed by GTP cyclohydrolase IA: SCDLUD_004862.
(3) 2,5-Diaminopyrimidine nucleoside triphosphate <=> 2,5-Diamino-6-(5'-triphosphoryl-3',4'-trihydroxy-2'-oxopentyl)-amino-4-oxopyrimidine (R05048, EC 3.5.4.16). Catalysed by GTP cyclohydrolase IA: SCDLUD_004862.
(4) 2,5-Diamino-6-(5'-triphosphoryl-3',4'-trihydroxy-2'-oxopentyl)-amino-4-oxopyrimidine => 7,8-Dihydroneopterin 3'-triphosphate. 7,8-Dihydroneopterin 3'-triphosphate + H2O <=> 2,5-Diamino-6-(5'-triphosphoryl-3',4'-trihydroxy-2'-oxopentyl)-amino-4-oxopyrimidine (R04639, EC 3.5.4.16). Catalysed by GTP cyclohydrolase IA: SCDLUD_004862.
(5) 7,8-Dihydroneopterin 3'-triphosphate => Dihydroneopterin phosphate. Reaction R04638. No gene is listed for this step.
(6) Dihydroneopterin phosphate => 7,8-Dihydroneopterin. Reaction R04621. No gene is listed for this step.
* Alternative to steps 5-6: 7,8-Dihydroneopterin 3'-triphosphate => 7,8-Dihydroneopterin. 7,8-Dihydroneopterin 3'-triphosphate + 3 H2O <=> 7,8-Dihydroneopterin + 3 Orthophosphate (R04620, EC 3.1.3.1). Catalysed by alkaline phosphatase: SCDLUD_001969.
(7) 7,8-Dihydroneopterin => 6-(Hydroxymethyl)-7,8-dihydropterin. 7,8-Dihydroneopterin <=> Glycolaldehyde + 6-(Hydroxymethyl)-7,8-dihydropterin (R03504, EC 4.1.2.25). Catalysed by dihydroneopterin aldolase / 2-amino-4-hydroxy-6-hydroxymethyldihydropteridine diphosphokinase / dihydropteroate synthase: SCDLUD_003916.
(8) 6-(Hydroxymethyl)-7,8-dihydropterin => 6-Hydroxymethyl-7,8-dihydropterin diphosphate. ATP + 6-(Hydroxymethyl)-7,8-dihydropterin <=> AMP + 6-Hydroxymethyl-7,8-dihydropterin diphosphate (R03503, EC 2.7.6.3). Catalysed by dihydroneopterin aldolase / 2-amino-4-hydroxy-6-hydroxymethyldihydropteridine diphosphokinase / dihydropteroate synthase: SCDLUD_003916.
(9) From the product of step 7: 6-(Hydroxymethyl)-7,8-dihydropterin => Dihydropteroate. 6-(Hydroxymethyl)-7,8-dihydropterin + 4-Aminobenzoate <=> Dihydropteroate + H2O (R03066, EC 2.5.1.15). Catalysed by dihydroneopterin aldolase / 2-amino-4-hydroxy-6-hydroxymethyldihydropteridine diphosphokinase / dihydropteroate synthase: SCDLUD_003916.
(10) From the product of step 8: 6-Hydroxymethyl-7,8-dihydropterin diphosphate => Dihydropteroate. 6-Hydroxymethyl-7,8-dihydropterin diphosphate + 4-Aminobenzoate <=> Diphosphate + Dihydropteroate (R03067, EC 2.5.1.15). Catalysed by dihydroneopterin aldolase / 2-amino-4-hydroxy-6-hydroxymethyldihydropteridine diphosphokinase / dihydropteroate synthase: SCDLUD_003916.
(11) Dihydropteroate => Dihydrofolate. ATP + Dihydropteroate + L-Glutamate <=> ADP + Orthophosphate + Dihydrofolate (R02237, EC 6.3.2.12, 6.3.2.17). Catalysed by folylpolyglutamate synthase: SCDLUD_002150; dihydrofolate synthase: SCDLUD_003993.
(12) Dihydrofolate <=> Tetrahydrofolate. Tetrahydrofolate + NAD+ <=> Dihydrofolate + NADH + H+ (R00936, EC 1.5.1.3). Catalysed by dihydrofolate reductase: SCDLUD_002139. Alternatively: Tetrahydrofolate + NADP+ <=> Dihydrofolate + NADPH + H+ (R00939, EC 1.5.1.3). Catalysed by dihydrofolate reductase: SCDLUD_002139.

[Further reactions]
* GTP => 2,5-Diamino-6-(5-phospho-D-ribosylamino)pyrimidin-4(3H)-one. GTP + 4 H2O <=> Formate + 2,5-Diamino-6-(5-phospho-D-ribosylamino)pyrimidin-4(3H)-one + 2 Orthophosphate (R00425, EC 3.5.4.25). Catalysed by GTP cyclohydrolase II: SCDLUD_000765.
* Dihydrofolate <=> Folate. Dihydrofolate + NAD+ <=> Folate + NADH + H+ (R02235, EC 1.5.1.3). Catalysed by dihydrofolate reductase: SCDLUD_002139.
* Folate => Tetrahydrofolate. Tetrahydrofolate + 2 NAD+ <=> Folate + 2 NADH + 2 H+ (R00937, EC 1.5.1.3). Catalysed by dihydrofolate reductase: SCDLUD_002139.
* Tetrahydrofolate <=> THF-L-glutamate. ATP + Tetrahydrofolate + L-Glutamate <=> ADP + Orthophosphate + THF-L-glutamate (R00942, EC 6.3.2.17). Catalysed by folylpolyglutamate synthase: SCDLUD_002150.
* Folate => Tetrahydrofolate. Tetrahydrofolate + 2 NADP+ <=> Folate + 2 NADPH + 2 H+ (R00940, EC 1.5.1.3). Catalysed by dihydrofolate reductase: SCDLUD_002139.
* Dihydrofolate <=> Folate. Dihydrofolate + NADP+ <=> Folate + NADPH + H+ (R02236, EC 1.5.1.3). Catalysed by dihydrofolate reductase: SCDLUD_002139.
* 4a-Hydroxytetrahydrobiopterin => Dihydrobiopterin. 4a-Hydroxytetrahydrobiopterin <=> Dihydrobiopterin + H2O (R04734, EC 4.2.1.96). Catalysed by 4a-hydroxytetrahydrobiopterin dehydratase: SCDLUD_004196.
* 7,8-Dihydrobiopterin => Tetrahydrobiopterin. Tetrahydrobiopterin + NADP+ <=> 7,8-Dihydrobiopterin + NADPH + H+ (R11765, EC 1.5.1.3). Catalysed by dihydrofolate reductase: SCDLUD_002139.
* THF-polyglutamate <=> THF-polyglutamate. ATP + THF-polyglutamate(n) + L-Glutamate <=> ADP + Orthophosphate + THF-polyglutamate(n+1) (R04241, EC 6.3.2.17). Catalysed by folylpolyglutamate synthase: SCDLUD_002150.
